# Toll and Imd signaling pathway - Brachyistius frenatus (kelp perch)
KEGG pathway bfre04624
Organism: Brachyistius frenatus (kelp perch) (Eukaryotes > Animals > Fishes > other Teleostei)
Genes are placed on KEGG's reference pathway by orthology. The organism may not use every step.
Class: Organismal Systems > Immune system

Interactions and regulation (reference wiring, genes placed by orthology)
  Key: -> activation, -| inhibition, => induced expression, =| repressed expression, --- binding, -+- dissociation, ..> indirect effect, -/- lost interaction, ... state change.
  irak4 --- myd88; irak1
  irak1 -> nfkbiaa/nfkbiab (phosphorylation)
  nfkbiaa/nfkbiab --- rel
  138637203 [FBXW1_11] -> nfkbiaa/nfkbiab (ubiquitination)
  duox -> Hydrogen peroxide
  mapk14a group (mapk14a, mapk13, mapk12b, mapk11, mapk12a, mapk14b, 138618378 [P38]) -> atf2 (phosphorylation)
  ube2d2 group (ube2d2, ube2d4, 138617690 [UBE2D], 138628607 [UBE2D], 138633350 [UBE2D]) --- ube2v2/ube2v1/138624239 [UBE2V]; birc2
  ube2v2/ube2v1/138624239 [UBE2V] --- ube2nb/ube2na
  birc2 --- ube2nb/ube2na
  birc2 --- casp10/casp8 (ubiquitination)
  casp10/casp8 --- fadd
  map3k7/138635801 [MAP3K7] -> map2k7 (phosphorylation)
  map3k7/138635801 [MAP3K7] --- tab2
  map2k7 -> mapk10 group (mapk10, mapk8a, mapk8b, mapk9) (phosphorylation)
  ikbkb -> nfkb1 (phosphorylation)
  faf1 -| nfkb1

Genes
  pglyrp5 (138616683): peptidoglycan recognition protein [K01446]
  138620207: peptidoglycan recognition protein [K01446]
  pglyrp6 (138622394): peptidoglycan recognition protein [K01446]
  fadd (138614716): FAS-associated death domain protein [K02373]
  nfkb1 (138633352): nuclear factor NF-kappa-B p105 subunit [K02580]
  138637203: F-box and WD repeat domain-containing 11-A isoform X1 [K03362]
  casp10 (138623227): caspase 8 [K04398; EC 3.4.22.61]
  casp8 (138637007): caspase 8 [K04398; EC 3.4.22.61]
  tab2 (138625097): TAK1-binding protein 2 [K04404]
  map3k7 (138625121): mitogen-activated protein kinase kinase kinase 7 [K04427; EC 2.7.11.25]
  138635801: mitogen-activated protein kinase kinase kinase 7 [K04427; EC 2.7.11.25]
  map3k4 (138616141): mitogen-activated protein kinase kinase kinase 4 [K04428; EC 2.7.11.25]
  map2k7 (138620205): mitogen-activated protein kinase kinase 7 [K04431; EC 2.7.12.2]
  mapk10 (138628049): mitogen-activated protein kinase 8/9/10 (c-Jun N-terminal kinase) [K04440; EC 2.7.11.24]
  mapk8a (138632370): mitogen-activated protein kinase 8/9/10 (c-Jun N-terminal kinase) [K04440; EC 2.7.11.24]
  mapk8b (138633257): mitogen-activated protein kinase 8/9/10 (c-Jun N-terminal kinase) [K04440; EC 2.7.11.24]
  mapk9 (138633657): mitogen-activated protein kinase 8/9/10 (c-Jun N-terminal kinase) [K04440; EC 2.7.11.24]
  mapk14a (138615353): p38 MAP kinase [K04441; EC 2.7.11.24]
  mapk13 (138618324): p38 MAP kinase [K04441; EC 2.7.11.24]
  138618378: p38 MAP kinase [K04441; EC 2.7.11.24]
  mapk12b (138621709): p38 MAP kinase [K04441; EC 2.7.11.24]
  mapk11 (138621775): p38 MAP kinase [K04441; EC 2.7.11.24]
  mapk12a (138624765): p38 MAP kinase [K04441; EC 2.7.11.24]
  mapk14b (138627984): p38 MAP kinase [K04441; EC 2.7.11.24]
  jun (138618793): transcription factor AP-1 [K04448]
  june (138634813): transcription factor AP-1 [K04448]
  138635677: transcription factor AP-1 [K04448]
  atf2 (138623213): cyclic AMP-dependent transcription factor ATF-2 [K04450]
  myd88 (138623824): myeloid differentiation primary response protein MyD88 [K04729]
  irak1 (138631550): interleukin-1 receptor-associated kinase 1 [K04730; EC 2.7.11.1]
  irak4 (138619056): interleukin-1 receptor-associated kinase 4 [K04733; EC 2.7.11.1]
  nfkbiaa (138623537): (RefSeq) nuclear factor of kappa light polypeptide gene enhancer in B-cells inhibitor, alpha a [K04734]
  nfkbiab (138632356): (RefSeq) nuclear factor of kappa light polypeptide gene enhancer in B-cells inhibitor, alpha b [K04734]
  138617690: ubiquitin-conjugating enzyme E2 D4-like [K06689; EC 2.3.2.23]
  ube2d2 (138619928): (RefSeq) ubiquitin-conjugating enzyme E2 D2 isoform X1 [K06689; EC 2.3.2.23]
  ube2d4 (138621594): (RefSeq) ubiquitin-conjugating enzyme E2 D4 [K06689; EC 2.3.2.23]
  138628607: ubiquitin-conjugating enzyme E2 D2-like isoform X1 [K06689; EC 2.3.2.23]
  138633350: ubiquitin-conjugating enzyme E2 2-like isoform X1 [K06689; EC 2.3.2.23]
  ikbkb (138626284): inhibitor of nuclear factor kappa-B kinase subunit beta [K07209; EC 2.7.11.10]
  rel (138637057): c-Rel proto-oncogene protein [K09254]
  138620312: ankyrin-2 [K09255]
  ube2nb (138621725): (RefSeq) ubiquitin-conjugating enzyme E2Nb isoform X1 [K10580; EC 2.3.2.23]
  ube2na (138622856): (RefSeq) ubiquitin-conjugating enzyme E2Na [K10580; EC 2.3.2.23]
  ube2v2 (138617283): ubiquitin-conjugating enzyme E2 variant [K10704]
  138624239: ubiquitin-conjugating enzyme E2 variant [K10704]
  ube2v1 (138632878): ubiquitin-conjugating enzyme E2 variant [K10704]
  duox (138626459): (RefSeq) dual oxidase 2 [K13411; EC 1.6.3.1, 1.11.1.-]
  birc2 (138634681): (RefSeq) baculoviral IAP repeat-containing protein 2 [K16060]
  faf1 (138621178): FAS-associated factor 1 [K20703]
